Heme O biosynthesis in Gynuella sunshinyii YC6258

Class: Porphyrin-containing compound metabolism. Proteins placed by automatic annotation (unreviewed entries).

Sub-pathway: heme O from protoheme
Step 1 of 1: heme o synthase (EC 2.5.1.141). Genes: cyoE (YC6258_00732, A0A0C5VE52)
  heme b + (2E,6E)-farnesyl diphosphate + H2O = Fe(II)-heme o + diphosphate [RHEA:28070]
